N(7)-methylguanine-tRNA biosynthesis in Marinobacter confluentis

Class: tRNA modification. Proteins placed by automatic annotation (unreviewed entries).

Member: tRNA (guanine(46)-N(7))-methyltransferase (EC 2.1.1.33). Genes: trmB (E5Q11_15810, A0A4Z1BGB5)
  guanosine(46) in tRNA + S-adenosyl-L-methionine = N(7)-methylguanosine(46) in tRNA + S-adenosyl-L-homocysteine [RHEA:42708]
